Acetyl-CoA biosynthesis in Clostridium porci

Class: Metabolic intermediate biosynthesis. Proteins placed by automatic annotation (unreviewed entries).

Sub-pathway: acetyl-CoA from acetate
Step 1 of 2: acetate kinase (EC 2.7.2.1). Genes: ackA (FYJ39_08825, A0A7X2NKT8)
  acetate + ATP = acetyl phosphate + ADP [RHEA:11352]
